MNGIE (Mitochondrial Neurogastrointestinal Encephalopathy) (SMP0120530, PW121786)

Organism: Mus musculus
Category: Metabolite Pathway / Disease
Propagated by homology from SMP0000202

Summary
Myoneurogastrointestinal encephalopathy, or mitochondrial neurogastrointestinal encephalopathy syndrome (MNGIE), is a multisystem disorder caused by mutations in the gene encoding thymidine phosphorylase, which normally uses thymidine and phosphate as substrates to catalyze the reaction between these two substrates to create thymine and 2-deoxy-alpha-D-ribose 1-phosphate. MNGIE causes accumulation of thymidine and deoxyuridine in the urine. Symptoms of MNGIE include ptosis, progressive external ophthalmoplegia, gastrointestinal dysmotility (often pseudoobstruction), diffuse leukoencephalopathy, peripheral neuropathy, and myopathy.

Proteins
Thioredoxin domain-containing protein 3 (Nme8, Q715T0); Soluble calcium-activated nucleotidase 1 (Cant1, Q8VCF1); CAD protein (Cad, B2RQC6); Thioredoxin; Thioredoxin disulfide; Dihydropyrimidine dehydrogenase [NADP(+)] (Dpyd, Q8CHR6); Beta-ureidopropionase (Upb1, Q8VC97); Dihydropyrimidinase-related protein 5 (Dpysl5, Q9EQF6)

Metabolites
3'-AMP; 3-Aminoisobutanoic acid; 5,10-Methylene-THF; 5-Thymidylic acid; Adenosine diphosphate; Adenosine triphosphate; Ammonia; CDP; Carbamoyl phosphate; Carbon dioxide; Cytidine; Cytidine monophosphate; Cytidine triphosphate; Deoxycytidine; Deoxyribose 1-phosphate; Deoxyuridine; Deoxyuridine triphosphate; Dihydrofolic acid; Dihydrothymine; Dihydrouracil; Hydrogen carbonate; L-Dihydroorotic acid; L-Glutamine; NADP; NADPH; Orotic acid; Orotidylic acid; Phosphate; Phosphoribosyl pyrophosphate; Phosphoric acid; Pyrophosphate; Quinone; Ribose 1-phosphate; Thymidine; Thymidine 5'-triphosphate; Thymine; Uracil; Ureidoisobutyric acid; Ureidopropionic acid; Ureidosuccinic acid; Uridine; Uridine 5'-diphosphate; Uridine 5'-monophosphate; Uridine triphosphate; Water; dCDP; dCMP; dCTP; dTDP; dUDP; dUMP; quinol; thioredoxin; thioredoxin disulfide; β-Alanine

Reactions and transport
1. Deoxyuridine triphosphate + Water => Phosphate + dUMP; EC 3.6.1.23; in Cytosol
2. Adenosine triphosphate + dUMP <=> Adenosine diphosphate + dUDP; EC 2.1.1.45; in Cytosol
3. 5,10-Methylene-THF + dUMP => 5-Thymidylic acid + Dihydrofolic acid; EC 2.1.1.45; in Cytosol
4. 5-Thymidylic acid + Adenosine triphosphate <=> Adenosine diphosphate + dTDP; EC 2.1.1.45; in Cytosol
5. Adenosine triphosphate + dTDP <=> Thymidine 5'-triphosphate + Adenosine diphosphate; catalysed by Thioredoxin domain-containing protein 3 (Nme8); EC 2.7.4.6; in Cytosol
6. Thymidine 5'-triphosphate + Water => Phosphate + dTDP; catalysed by Soluble calcium-activated nucleotidase 1 (Cant1); EC 3.6.1.6; in Cytosol
7. dTDP + Water => Phosphate + 5-Thymidylic acid; catalysed by Soluble calcium-activated nucleotidase 1 (Cant1); EC 3.6.1.6; in Cytosol
8. 5-Thymidylic acid + Water => Phosphate + Thymidine; catalysed by Cytosolic purine 5'-nucleotidase; EC 3.1.3.5; in Cytosol
9. Phosphate + Thymidine => Deoxyribose 1-phosphate + Thymine; EC 2.4.2.4; in Cytosol
10. Thymine + NADP => Dihydrothymine + NADPH; catalysed by Dihydropyrimidine dehydrogenase [NADP(+)] (Dpyd); EC 1.3.1.2; in Cytosol
11. Dihydrothymine + Water => Ureidoisobutyric acid; catalysed by Dihydropyrimidinase (Dpysl5); EC 3.5.2.2; in Cytosol
12. Ureidoisobutyric acid + Water => Ureidoisobutyric acid + Ammonia + Carbon dioxide; catalysed by Beta-ureidopropionase (Upb1); EC 3.5.1.6; in Cytosol
13. Ureidoisobutyric acid + Water => Ammonia + 3-Aminoisobutanoic acid + Carbon dioxide; catalysed by Beta-ureidopropionase (Upb1); EC 3.5.1.6; in Cytosol
14. Adenosine triphosphate + Thymidine => 5-Thymidylic acid + Adenosine diphosphate; EC 2.7.1.21; in Cytosol
15. Uridine 5'-diphosphate + Thioredoxin disulfide + Water => dUDP + Thioredoxin; catalysed by Ribonucleoside-diphosphate reductase large subunit; EC 1.17.4.1; in Cytosol
16. Adenosine diphosphate + Deoxyuridine triphosphate => Adenosine triphosphate + dUDP; catalysed by Thioredoxin domain-containing protein 3 (Nme8); EC 2.7.4.6; in Cytosol
17. Adenosine diphosphate + Uridine 5'-diphosphate => Uridine triphosphate + 3'-AMP; EC 2.7.4.10; in Cytosol
18. Uridine triphosphate + Water => Pyrophosphate + Uridine 5'-monophosphate; catalysed by Inosine triphosphate pyrophosphatase; EC 3.6.1.19; in Cytosol
19. Adenosine triphosphate + Uridine 5'-monophosphate => Adenosine diphosphate + Uridine 5'-diphosphate; in Cytosol
20. Uridine 5'-monophosphate + Water => Phosphate + Uridine; catalysed by Cytosolic purine 5'-nucleotidase; EC 3.1.3.5; in Cytosol
21. Adenosine triphosphate + Uridine => Adenosine diphosphate + Uridine 5'-monophosphate; EC 2.7.1.48; in Cytosol
22. Phosphate + Uridine => Uracil + Ribose 1-phosphate; EC 2.4.2.3; in Cytosol
23. Uracil + NADP => Dihydrouracil + NADPH; catalysed by Dihydropyrimidine dehydrogenase [NADP(+)] (Dpyd); EC 1.3.1.2; in Cytosol
24. Dihydrouracil + Water => Ureidopropionic acid; catalysed by Dihydropyrimidinase (Dpysl5); EC 3.5.2.2; in Cytosol
25. Ureidopropionic acid + Water => Ammonia + β-Alanine + Carbon dioxide; catalysed by Beta-ureidopropionase (Upb1); EC 3.5.1.6; in Cytosol
26. Adenosine triphosphate + Uridine triphosphate => Phosphate + Adenosine diphosphate + dCTP + Cytidine triphosphate; EC 6.3.4.2; in Cytosol
27. Uridine triphosphate + Water => Phosphoric acid + Uridine 5'-diphosphate; catalysed by Soluble calcium-activated nucleotidase 1 (Cant1); EC 3.6.1.6; in Cytosol
28. Adenosine diphosphate + Uridine triphosphate <=> Adenosine triphosphate + Uridine 5'-diphosphate; catalysed by Thioredoxin domain-containing protein 3 (Nme8); EC 2.7.4.6; in Cytosol
29. Uridine 5'-diphosphate + Water => Phosphate + Uridine 5'-monophosphate; catalysed by Soluble calcium-activated nucleotidase 1 (Cant1); EC 3.6.1.6; in Cytosol
30. Adenosine diphosphate + Cytidine triphosphate <=> Adenosine triphosphate + CDP; catalysed by Thioredoxin domain-containing protein 3 (Nme8); EC 2.7.4.6; in Cytosol
31. thioredoxin disulfide + CDP + Water => dCDP + thioredoxin; catalysed by Ribonucleoside-diphosphate reductase large subunit; EC 1.17.4.1; in Cytosol
32. Adenosine triphosphate + dCDP => dCTP + Adenosine diphosphate; catalysed by Thioredoxin domain-containing protein 3 (Nme8); EC 2.7.4.6; in Cytosol
33. CDP + Water => Phosphate + Cytidine monophosphate; catalysed by Soluble calcium-activated nucleotidase 1 (Cant1); EC 3.6.1.6; in Cytosol
34. Adenosine diphosphate + CDP <=> Adenosine triphosphate + Cytidine monophosphate; in Cytosol
35. Cytidine triphosphate + Water => Phosphate + CDP; catalysed by Soluble calcium-activated nucleotidase 1 (Cant1); EC 3.6.1.6; in Cytosol
36. Cytidine monophosphate + Water => Phosphoric acid + Cytidine; catalysed by Cytosolic purine 5'-nucleotidase; EC 3.1.3.5; in Cytosol
37. Cytidine + Water => Ammonia + Uridine; catalysed by Guanine deaminase; EC 3.5.4.3; in Cytosol
38. L-Glutamine + 2 Adenosine triphosphate + Hydrogen carbonate + Water => Carbamoyl phosphate + Phosphate + 2 Adenosine diphosphate; catalysed by CAD protein (Cad); in Cytosol
39. Carbamoyl phosphate => Ureidosuccinic acid; catalysed by CAD protein (Cad); in Cytosol
40. Ureidosuccinic acid => L-Dihydroorotic acid; catalysed by CAD protein (Cad); in Cytosol
41. Quinone + L-Dihydroorotic acid => quinol + Orotic acid; EC 1.3.5.2; in Cytosol
42. Phosphoribosyl pyrophosphate + Orotic acid <=> Orotidylic acid; in Cytosol
43. Orotidylic acid => Uridine 5'-monophosphate; in Cytosol
44. dCMP + Water => Ammonia + dUMP; EC 3.5.4.12; in Cytosol
45. Adenosine triphosphate + Deoxyuridine => Adenosine diphosphate + dUMP; EC 2.7.1.21; in Cytosol
46. Adenosine triphosphate + dCMP => Adenosine diphosphate + dCDP; in Cytosol
47. Deoxycytidine + Water => Ammonia + Deoxyuridine; EC 3.5.4.5; in Cytosol
48. Phosphate + Deoxyuridine => Deoxyribose 1-phosphate + Uracil; EC 2.4.2.4; in Cytosol
49. dCMP + Water => Phosphate + Deoxycytidine; catalysed by Cytosolic purine 5'-nucleotidase; EC 3.1.3.5; in Cytosol
50. Adenosine triphosphate + Deoxycytidine => Adenosine diphosphate + dCMP; EC 2.7.1.48; in Cytosol

Linked pathways
RNA reaction via Thymidine 5'-triphosphate, dCTP; Glutamate Metabolism (SMP0000072) via L-Glutamine; DNA reaction via Cytidine triphosphate, Uridine 5'-diphosphate, Uridine triphosphate, CDP; Valine, Leucine, and Isoleucine Degradation (SMP0000032) via 3-Aminoisobutanoic acid; Pentose Phosphate Pathway (SMP0000031) via Phosphoribosyl pyrophosphate; Alanine Metabolism (SMP0000055) via β-Alanine; Urea Cycle (SMP0000059) via Carbamoyl phosphate

References
PMID 20301358, PMID 19468303, PMID 15489334, PMID 21183079, PMID 16141072, PMID 7751651, PMID 10453732, PMID 17090528